# RNA processing > organelle machinery > post-transcriptional gene expression regulation > plastidial mRNA processing factor (CRP1)

Organism: Brassica napus
Source: MapMan bin assignment (PLAZA 5.0)

Genes assigned to this bin (2):
- A03p65890
- C04p25410

Identifier: 16.11.5.2
Parent bin: RNA processing > organelle machinery > post-transcriptional gene expression regulation
